Pathway: Sulfur metabolism - Aquiluna borgnonia
KEGG pathway aqg00920
Organism: Aquiluna borgnonia (Prokaryotes > Bacteria > Actinomycetota > Aquiluna)
The steps and any description are KEGG's general ones. This genome's genes are matched to them by orthology.
Class: Metabolism > Energy metabolism

Sulfur is an essential element for life and the metabolism of organic sulfur compounds plays an important role in the global sulfur cycle. Sulfur occurs in various oxidation states ranging from +6 in sulfate to -2 in sulfide (H2S). Sulfate reduction can occur in both an energy consuming assimilatory pathway and an energy producing dissimilatory pathway. The assimilatory pathway, which is found in a wide range of organisms, produces reduced sulfur compounds for the biosynthesis of S-containing amino acids and does not lead to direct excretion of sulfide. In the dissimilatory pathway, which is restricted to obligatory anaerobic bacterial and archaeal lineages, sulfate (or sulfur) is the terminal electron acceptor of the respiratory chain producing large quantities of inorganic sulfide. Both pathways start from the activation of sulfate by reaction with ATP to form adenylyl sulfate (APS). In the assimilatory pathway APS is converted to 3'-phosphoadenylyl sulfate (PAPS) and then reduced to sulfite, and sulfite is further reduced to sulfide by the assimilatory sulfite reductase. In the dissimilatory pathway APS is directly reduced to sulfite, and sulfite is further reduced to sulfide by the dissimilatory sulfite reductase. The capacity for oxidation of sulfur is quite widespread among bacteria and archaea, comprising phototrophs and chemolithoautotrophs. The SOX (sulfur-oxidation) system is a well-known sulfur oxidation pathway and is found in both photosynthetic and non-photosynthetic sulfur-oxidizing bacteria. Green sulfur bacteria and purple sulfur bacteria carry out anoxygenic photosynthesis with reduced sulfur compounds such as sulfide and elemental sulfur, as well as thiosulfate (in some species with the SOX system), as the electron donor for photoautotrophic growth. In some chemolithoautotrophic sulfur oxidizers (such as Thiobacillus denitrificans), it has been suggested that dissimilatory sulfur reduction enzymes operate in the reverse direction, forming a sulfur oxidation pathway from sulfite to APS and then to sulfate.

## Cysteine biosynthesis, serine => cysteine (module M00021, complete in this genome)
1. L-Serine => O-Acetyl-L-serine. L-Serine + Acetyl-CoA <=> O-Acetyl-L-serine + CoA (R00586, EC 2.3.1.30). Catalysed by serine O-acetyltransferase: cysE (HRU87_02040).
2. O-Acetyl-L-serine + Hydrogen sulfide => L-Cysteine. O-Acetyl-L-serine + Hydrogen sulfide <=> L-Cysteine + Acetate (R00897, EC 2.5.1.47). Catalysed by cysteine synthase: cysK (HRU87_02045).

## Further reactions
  O-Succinyl-L-homoserine + Hydrogen sulfide => Succinate + L-Homocysteine. O-Succinyl-L-homoserine + Hydrogen sulfide <=> L-Homocysteine + Succinate (R01288, EC 2.5.1.-). Catalysed by O-succinylhomoserine sulfhydrylase: metZ (HRU87_05250).
  Thiosulfate => Sulfite. Thiosulfate + Cyanide ion <=> Sulfite + Thiocyanate (R01931, EC 2.8.1.1). Catalysed by thiosulfate/3-mercaptopyruvate sulfurtransferase: HRU87_03380.
  L-Homoserine => O-Succinyl-L-homoserine. Succinyl-CoA + L-Homoserine <=> CoA + O-Succinyl-L-homoserine (R01777, EC 2.3.1.46). Catalysed by homoserine O-acetyltransferase/O-succinyltransferase: HRU87_02125.

## Modules complete in this genome
  Cysteine biosynthesis, serine => cysteine (M00021)
